One subsystem of EMBL GEMs Actinomadura madurae DSM 43067, a genome-scale metabolic model of Actinomadura madurae DSM 43067: 4 reactions and 6 genes.
The model file names no subsystems; reactions are grouped by the subsystem or pathway that their identifiers have in BiGG, VMH, KEGG or MetaCyc, so a group may be only a fragment of its pathway.

reaction | equation | compartment | EC | gene rule | PMID
2-oxoglutarate synthase (rev) | 2-Oxoglutarate + CoA + H+ + Oxidized ferredoxin => CO2 + Succinyl-CoA + Reduced ferredoxin | cytosol | 1.2.7.3 | - | -
Pyruvate carboxylase | ATP + Bicarbonate + Pyruvate => ADP + H+ + Oxaloacetate + Phosphate | cytosol | 6.4.1.1 | dut [WP_021593580_1] or WP_075021761.1 or WP_075023535.1 | -
Pyruvate dehydrogenase (dihydrolipoamide dehydrogenase) reversible | NAD+ + Dihydrolipoamide => H+ + NADH + Lipoamide | cytosol | 1.8.1.4 | lpdA [WP_024935433_1] or (K8Z49_RS21600 [WP_021597750_1] and WP_083597659.1) | -
Oxoglutarate dehydrogenase (lipoamide) | 2-Oxoglutarate + H+ + Lipoamide <=> CO2 + S Succinyldihydrolipoamide | cytosol | 1.2.4.2 | - | -

Genes: dut, WP_075021761.1, WP_075023535.1, lpdA, K8Z49_RS21600, WP_083597659.1

Subsystem: TCA cycle